KBase model GCF_000317045.1: Histidine metabolism
Organism: Geitlerinema sp. PCC 7407
11 reactions and 13 genes.
The model file names no subsystems; reactions are grouped by the subsystem or pathway that their identifiers have in BiGG, VMH, KEGG or MetaCyc, so a group may be only a fragment of its pathway.

1. 5-Amino-2-oxopentanoate:2-oxoglutarate aminotransferase (rxn02320_c0), EC 2.6.1.9
   2-Oxoglutarate + L-histidinol-phosphate ⇌ L-Glutamate + imidazole acetol-phosphate  (cytosol)
   Genes: GEI7407_RS02205

2. 1-(5-phospho-D-ribosyl)-ATP:diphosphate phospho-alpha-D-ribosyl-transferase (rxn00789_c0), EC 2.4.2.17
   ATP + PRPP → PPi + H+ + Phosphoribosyl-ATP  (cytosol)
   Genes: GEI7407_RS18700 or GEI7407_RS05520

3. Phosphoribosyl-ATP pyrophosphohydrolase (rxn02834_c0), EC 3.6.1.31
   H2O + Phosphoribosyl-ATP → PPi + 2 H+ + Phosphoribosyl-AMP  (cytosol)
   Genes: GEI7407_RS08230

4. 1-(5-phospho-D-ribosyl)-AMP 1,6-hydrolase (rxn02835_c0), EC 3.5.4.19
   H2O + Phosphoribosyl-AMP ⇌ phosphoribosylformiminoaicar-phosphate  (cytosol)
   Genes: GEI7407_RS08230

5. N-(5'-Phospho-D-ribosylformimino)-5-amino-1- (5''-phospho-D-ribosyl)-4-imidazolecarboxamide ketol-isomerase (rxn03175_c0), EC 5.3.1.16
   H+ + phosphoribosylformiminoaicar-phosphate ⇌ phosphoribulosylformimino-AICAR-phosphate  (cytosol)
   Genes: GEI7407_RS09445

6. Imidazole-glycerol-3-phosphate synthase (rxn03135_c0), EC 2.4.2.-, 4.1.3.-, 4.3.2.10
   L-Glutamine + phosphoribulosylformimino-AICAR-phosphate → L-Glutamate + 2 H+ + D-erythro-imidazol-glycerol-phosphate + AICAR  (cytosol)
   Genes: GEI7407_RS01970 and GEI7407_RS17595

7. D-erythro-1-(Imidazol-4-yl)glycerol 3-phosphate hydro-lyase (rxn02473_c0), EC 4.2.1.19
   D-erythro-imidazol-glycerol-phosphate → H2O + imidazole acetol-phosphate  (cytosol)
   Genes: GEI7407_RS04700

8. L-Histidinol-phosphate phosphohydrolase (rxn02160_c0), EC 3.1.3.15
   H2O + L-histidinol-phosphate → Phosphate + L-Histidinol  (cytosol)
   Genes: GEI7407_RS00500 and GEI7407_RS15220

9. L-Histidinol:NAD+ oxidoreductase (rxn02159_c0), EC 1.1.1.23
   NAD + L-Histidinol ⇌ NADH + H+ + L-Histidinal  (cytosol)
   Genes: GEI7407_RS14455

10. L-Histidinal:NAD+ oxidoreductase (rxn00863_c0), EC 1.1.1.23
   H2O + NAD + L-Histidinal → NADH + 2 H+ + L-Histidine  (cytosol)
   Genes: GEI7407_RS14455

11. Imidazole acetaldehyde:NAD+ oxidoreductase (rxn02853_c0), EC 1.2.1.3
   H2O + NAD + Imidazole acetaldehyde → NADH + 2 H+ + 4-Imidazoleacetate  (cytosol)
   Genes: GEI7407_RS16695 and GEI7407_RS20090